Organism: Xenorhabdus beddingii. Proteins placed by automatic annotation (unreviewed entries).

Other members. Genes: Xbed_01695 (A0A1Y2SN19)

Pathway: alginate biosynthesis (glycan biosynthesis) in Xenorhabdus beddingii.
